Fatty acid biosynthesis in Shewanella putrefaciens (strain CN-32 / ATCC BAA-453)
Subsystem of Path2Models BMID000000141280, a genome-scale metabolic model of Shewanella putrefaciens (strain CN-32 / ATCC BAA-453). It holds 29 reactions and 19 genes.
The model assigns no subsystems; reactions are grouped by the KEGG pathway of their KEGG reaction, so a group may be only a fragment of its pathway. Arrows are two-way because the pipeline did not curate directions.

1. R07764, EC 4.2.1.134
   H2O + (2E)-Octadecenoyl-[acp] ⇌ 3-Hydroxyoctadecanoyl-[acp]  (intracellular)
   Genes: Sputcn32_1359

2. R07763, EC 1.1.1.100
   H(+) + 3-Oxostearoyl-[acp] + NADPH ⇌ 3-Hydroxyoctadecanoyl-[acp] + NADP(+)  (intracellular)
   Genes: Sputcn32_0112 or Sputcn32_0432 or Sputcn32_1403 or Sputcn32_1582

3. (3R)-3-Hydroxypalmitoyl-[acyl-carrier-protein]:NADP+ oxidoreductase, EC 1.1.1.100, 2.3.1.85, 2.3.1.86
   H(+) + 3-oxopalmitoyl-[acyl-carrier protein] + NADPH ⇌ (3R)-3-Hydroxypalmitoyl-[acyl-carrier protein] + NADP(+)  (intracellular)
   Genes: Sputcn32_0112 or Sputcn32_0432 or Sputcn32_1403 or Sputcn32_1582

4. (3R)-3-Hydroxypalmitoyl-[acyl-carrier-protein] hydro-lyase, EC 2.3.1.85, 2.3.1.86, 4.2.1.59, 4.2.1.61
   H2O + trans-Hexadec-2-enoyl-[acp] ⇌ (3R)-3-Hydroxypalmitoyl-[acyl-carrier protein]  (intracellular)
   Genes: Sputcn32_1359 or Sputcn32_1637

5. (3R)-3-Hydroxytetradecanoyl-[acyl-carrier-protein]:NADP+ oxidoreductase, EC 1.1.1.100, 2.3.1.85, 2.3.1.86
   H(+) + 3-Oxotetradecanoyl-[acp] + NADPH ⇌ (3R)-3-Hydroxytetradecanoyl-[acyl-carrier protein] + NADP(+)  (intracellular)
   Genes: Sputcn32_0112 or Sputcn32_0432 or Sputcn32_1403 or Sputcn32_1582

6. (3R)-3-Hydroxypalmitoyl-[acyl-carrier-protein] hydro-lyase, EC 2.3.1.85, 2.3.1.86, 4.2.1.59, 4.2.1.61
   H2O + trans-Tetradec-2-enoyl-[acp] ⇌ (3R)-3-Hydroxytetradecanoyl-[acyl-carrier protein]  (intracellular)
   Genes: Sputcn32_1359 or Sputcn32_1637

7. (3R)-3-Hydroxydodecanoyl-[acyl-carrier-protein]:NADP+ oxidoreductase, EC 1.1.1.100, 2.3.1.85, 2.3.1.86
   H(+) + 3-Oxododecanoyl-[acp] + NADPH ⇌ (R)-3-Hydroxydodecanoyl-[acp] + NADP(+)  (intracellular)
   Genes: Sputcn32_0112 or Sputcn32_0432 or Sputcn32_1403 or Sputcn32_1582

8. (3R)-3-Hydroxybutanoyl-[acyl-carrier-protein] hydro-lyase, EC 2.3.1.85, 2.3.1.86, 4.2.1.58, 4.2.1.59, 4.2.1.60, 4.2.1.61
   H2O + trans-Dodec-2-enoyl-[acp] ⇌ (R)-3-Hydroxydodecanoyl-[acp]  (intracellular)
   Genes: Sputcn32_1359 or Sputcn32_1637

9. (3R)-3-Hydroxydecanoyl-[acyl-carrier-protein]:NADP+ oxidoreductase, EC 1.1.1.100, 2.3.1.85, 2.3.1.86
   H(+) + 3-Oxodecanoyl-[acp] + NADPH ⇌ (3R)-3-Hydroxydecanoyl-[acyl-carrier protein] + NADP(+)  (intracellular)
   Genes: Sputcn32_0112 or Sputcn32_0432 or Sputcn32_1403 or Sputcn32_1582

10. (3R)-3-Hydroxybutanoyl-[acyl-carrier-protein] hydro-lyase, EC 2.3.1.85, 2.3.1.86, 4.2.1.58, 4.2.1.59, 4.2.1.60, 4.2.1.61
   H2O + trans-Dec-2-enoyl-[acp] ⇌ (3R)-3-Hydroxydecanoyl-[acyl-carrier protein]  (intracellular)
   Genes: Sputcn32_1359 or Sputcn32_1637

11. (3R)-3-Hydroxyoctanoyl-[acyl-carrier-protein]:NADP+ oxidoreductase, EC 1.1.1.100, 2.3.1.85, 2.3.1.86
   H(+) + 3-Oxooctanoyl-[acp] + NADPH ⇌ (3R)-3-Hydroxyoctanoyl-[acyl-carrier protein] + NADP(+)  (intracellular)
   Genes: Sputcn32_0112 or Sputcn32_0432 or Sputcn32_1403 or Sputcn32_1582

12. (3R)-3-Hydroxybutanoyl-[acyl-carrier-protein] hydro-lyase, EC 2.3.1.85, 2.3.1.86, 4.2.1.58, 4.2.1.59, 4.2.1.61
   H2O + trans-Oct-2-enoyl-[acp] ⇌ (3R)-3-Hydroxyoctanoyl-[acyl-carrier protein]  (intracellular)
   Genes: Sputcn32_1359 or Sputcn32_1637

13. (3R)-3-Hydroxyhexanoyl-[acyl-carrier-protein]:NADP+ oxidoreductase, EC 1.1.1.100, 2.3.1.85, 2.3.1.86
   H(+) + 3-Oxohexanoyl-[acp] + NADPH ⇌ (R)-3-Hydroxyhexanoyl-[acp] + NADP(+)  (intracellular)
   Genes: Sputcn32_0112 or Sputcn32_0432 or Sputcn32_1403 or Sputcn32_1582

14. (3R)-3-Hydroxybutanoyl-[acyl-carrier-protein] hydro-lyase, EC 2.3.1.85, 2.3.1.86, 4.2.1.58, 4.2.1.59
   H2O + trans-Hex-2-enoyl-[acp] ⇌ (R)-3-Hydroxyhexanoyl-[acp]  (intracellular)
   Genes: Sputcn32_1359 or Sputcn32_1637

15. (3R)-3-Hydroxybutanoyl-[acyl-carrier protein]:NADP+ oxidoreductase, EC 1.1.1.100, 2.3.1.85, 2.3.1.86
   H(+) + acetoacetyl-[acyl-carrier protein] + NADPH ⇌ NADP(+) + (3R)-3-Hydroxybutanoyl-[acyl-carrier protein]  (intracellular)
   Genes: Sputcn32_0112 or Sputcn32_0432 or Sputcn32_1403 or Sputcn32_1582

16. (3R)-3-Hydroxybutanoyl-[acyl-carrier-protein] hydro-lyase, EC 4.2.1.58, 4.2.1.59
   H2O + But-2-enoyl-[acyl-carrier protein] ⇌ (3R)-3-Hydroxybutanoyl-[acyl-carrier protein]  (intracellular)
   Genes: Sputcn32_1359 or Sputcn32_1637

17. acetyl-CoA:[acyl-carrier-protein] S-acetyltransferase, EC 2.3.1.179, 2.3.1.180, 2.3.1.38, 2.3.1.41, 2.3.1.85, 2.3.1.86
   CoA + acetyl-[acyl-carrier protein] ⇌ acetyl-CoA(4-) + holo-[acyl-carrier protein]  (intracellular)
   Genes: Sputcn32_1445 or Sputcn32_1580 or Sputcn32_2355 or MetaCyc_GHAP_1723_MONOMER

18. R07762, EC 2.3.1.179, 2.3.1.199, 2.3.1.41
   CO(2) + 3-Oxostearoyl-[acp] + holo-[acyl-carrier protein] ⇌ carboxyacetyl-[acyl-carrier protein] + palmitoyl-[acyl-carrier protein]  (intracellular)
   Genes: Sputcn32_0431 or Sputcn32_1584 or Sputcn32_0434 or Sputcn32_2445

19. Acyl-[acyl-carrier-protein]:malonyl-[acyl-carrier-protein] C-acyltransferase (decarboxylating), EC 2.3.1.179, 2.3.1.180, 2.3.1.41, 2.3.1.85, 2.3.1.86
   acetyl-[acyl-carrier protein] + carboxyacetyl-[acyl-carrier protein] ⇌ acetoacetyl-[acyl-carrier protein] + CO(2) + holo-[acyl-carrier protein]  (intracellular)
   Genes: Sputcn32_1445 or Sputcn32_1580 or Sputcn32_2355 or Sputcn32_0434 or Sputcn32_2445 or Sputcn32_0431 or Sputcn32_1584

20. Tetradecanoyl-[acyl-carrier protein]:malonyl-[acyl-carrier-protein] C-acyltransferase (decarboxylating), EC 2.3.1.179, 2.3.1.180, 2.3.1.41, 2.3.1.85, 2.3.1.86
   CO(2) + 3-oxopalmitoyl-[acyl-carrier protein] + holo-[acyl-carrier protein] ⇌ carboxyacetyl-[acyl-carrier protein] + myristoyl-[acyl-carrier protein]  (intracellular)
   Genes: Sputcn32_0431 or Sputcn32_1584 or Sputcn32_0434 or Sputcn32_2445

21. dodecanoyl-[acyl-carrier-protein]:malonyl-[acyl-carrier-protein] C-acyltransferase (decarboxylating), EC 2.3.1.179, 2.3.1.180, 2.3.1.41, 2.3.1.85, 2.3.1.86
   CO(2) + 3-Oxotetradecanoyl-[acp] + holo-[acyl-carrier protein] ⇌ carboxyacetyl-[acyl-carrier protein] + a dodecanoyl-[acp]  (intracellular)
   Genes: Sputcn32_0431 or Sputcn32_1584 or Sputcn32_0434 or Sputcn32_2445

22. Dodecanoyl-[acyl-carrier-protein] hydrolase, EC 3.1.2.14, 3.1.2.21
   H2O + a dodecanoyl-[acp] ⇌ H(+) + laurate + holo-[acyl-carrier protein]  (intracellular)

23. Decanoyl-[acyl-carrier protein]:malonyl-[acyl-carrier-protein] C-acyltransferase (decarboxylating), EC 2.3.1.179, 2.3.1.180, 2.3.1.41, 2.3.1.85, 2.3.1.86
   CO(2) + 3-Oxododecanoyl-[acp] + holo-[acyl-carrier protein] ⇌ decanoyl-[acyl-carrier protein] + carboxyacetyl-[acyl-carrier protein]  (intracellular)
   Genes: Sputcn32_0431 or Sputcn32_1584 or Sputcn32_0434 or Sputcn32_2445

24. Octanoyl-[acyl-carrier protein]:malonyl-[acyl-carrier-protein] C-acyltransferase (decarboxylating), EC 2.3.1.179, 2.3.1.180, 2.3.1.41, 2.3.1.85, 2.3.1.86
   CO(2) + 3-Oxodecanoyl-[acp] + holo-[acyl-carrier protein] ⇌ carboxyacetyl-[acyl-carrier protein] + octanoyl-[acyl-carrier protein]  (intracellular)
   Genes: Sputcn32_0431 or Sputcn32_1584 or Sputcn32_0434 or Sputcn32_2445

25. hexanoyl-[acyl-carrier protein]:malonyl-[acyl-carrier-protein] C-acyltransferase (decarboxylating), EC 2.3.1.179, 2.3.1.180, 2.3.1.41, 2.3.1.85, 2.3.1.86
   CO(2) + 3-Oxooctanoyl-[acp] + holo-[acyl-carrier protein] ⇌ carboxyacetyl-[acyl-carrier protein] + Hexanoyl-[acp]  (intracellular)
   Genes: Sputcn32_0431 or Sputcn32_1584 or Sputcn32_0434 or Sputcn32_2445

26. butyryl-[acyl-carrier protein]:malonyl-[acyl-carrier-protein] C-acyltransferase (decarboxylating), EC 2.3.1.179, 2.3.1.180, 2.3.1.41, 2.3.1.85, 2.3.1.86
   CO(2) + 3-Oxohexanoyl-[acp] + holo-[acyl-carrier protein] ⇌ carboxyacetyl-[acyl-carrier protein] + Butyryl-[acp]  (intracellular)
   Genes: Sputcn32_0431 or Sputcn32_1584 or Sputcn32_0434 or Sputcn32_2445

27. Malonyl-CoA:[acyl-carrier-protein] S-malonyltransferase, EC 2.3.1.0, 2.3.1.39, 2.3.1.85, 2.3.1.86
   CoA + carboxyacetyl-[acyl-carrier protein] ⇌ malonyl-CoA(5-) + holo-[acyl-carrier protein]  (intracellular)
   Genes: Sputcn32_1581

28. Palmitate:CoA ligase (AMP-forming), EC 6.2.1.12, 6.2.1.3
   diphosphate(3-) + AMP + palmitoyl-CoA ⇌ palmitate + CoA + ATP  (intracellular)
   Genes: Sputcn32_0061 or Sputcn32_0970 or Sputcn32_1761

29. Acyl-[acyl-carrier-protein],hydrogen-donor:oxygen oxidoreductase, EC 1.14.19.2
   Oleoyl-[acyl-carrier protein] + 2 H2O + an oxidized electron acceptor ⇌ Octadecanoyl-[acyl-carrier protein] + AH2 + dioxygen  (intracellular)
   Genes: Sputcn32_3542

Genes: Sputcn32_1359, Sputcn32_0431, Sputcn32_1584, Sputcn32_0434, Sputcn32_2445, Sputcn32_0112, Sputcn32_0432, Sputcn32_1403, Sputcn32_1582, Sputcn32_1445, Sputcn32_1580, Sputcn32_2355, MetaCyc_GHAP_1723_MONOMER, Sputcn32_1637, Sputcn32_1581, Sputcn32_0061, Sputcn32_0970, Sputcn32_1761, Sputcn32_3542